Malonyl-CoA biosynthesis in Marinomonas aquiplantarum

Class: Lipid metabolism. Proteins placed by automatic annotation (unreviewed entries).

Sub-pathway: malonyl-CoA from acetyl-CoA
Step 1 of 1: biotin carboxylase (EC 6.3.4.14). Genes: DFP76_104365 (A0A366D0S6)
  N(6)-biotinyl-L-lysyl-[protein] + hydrogencarbonate + ATP = N(6)-carboxybiotinyl-L-lysyl-[protein] + ADP + phosphate + H(+) [RHEA:13501]
Step 1 of 1: acetyl-CoA carboxytransferase (EC 2.1.3.15). Genes: accD (DFP76_11050, A0A366CW28), accA (DFP76_102462, A0A366D4V7)
  N(6)-carboxybiotinyl-L-lysyl-[protein] + acetyl-CoA = N(6)-biotinyl-L-lysyl-[protein] + malonyl-CoA [RHEA:54728]
